Glycolysis in Orenia marismortui

Class: Carbohydrate degradation. Proteins placed by automatic annotation (unreviewed entries).

Sub-pathway: D-glyceraldehyde 3-phosphate and glycerone phosphate from D-glucose
Step 2 of 4: glucose-6-phosphate isomerase (EC 5.3.1.9). Genes: pgi (C7959_1266, A0A4R8GS97)
  alpha-D-glucose 6-phosphate = beta-D-fructose 6-phosphate [RHEA:11816]
Step 3 of 4: 6-phosphofructokinase (EC 2.7.1.11). Genes: C7959_10628 (A0A4R8GZW7), pfkA (C7959_102127, A0A4V3H014)
  beta-D-fructose 6-phosphate + ATP = beta-D-fructose 1,6-bisphosphate + ADP + H(+) [RHEA:16109]

Sub-pathway: D-glyceraldehyde 3-phosphate from glycerone phosphate
Step 1 of 1: triose-phosphate isomerase (EC 5.3.1.1). Genes: tpiA (C7959_14713, A0A4R8GL83)
  D-glyceraldehyde 3-phosphate = dihydroxyacetone phosphate [RHEA:18585]

Sub-pathway: pyruvate from D-glyceraldehyde 3-phosphate
Step 2 of 5: phosphoglycerate kinase (EC 2.7.2.3). Genes: pgk (C7959_14712, A0A4R8GU25)
  (2R)-3-phosphoglycerate + ATP = (2R)-3-phospho-glyceroyl phosphate + ADP [RHEA:14801]
Step 3 of 5: phosphoglycerate mutase (2,3-diphosphoglycerate-dependent) (EC 5.4.2.11); phosphoglycerate mutase (2,3-diphosphoglycerate-independent) (EC 5.4.2.12). Genes: gpmI (C7959_14714, A0A4V3GWT1)
  (2R)-2-phosphoglycerate = (2R)-3-phosphoglycerate [RHEA:15901]
Step 4 of 5: phosphopyruvate hydratase (EC 4.2.1.11). Genes: eno (C7959_14715, A0A4R8GI03)
  (2R)-2-phosphoglycerate = phosphoenolpyruvate + H2O [RHEA:10164]
Step 5 of 5: pyruvate kinase (EC 2.7.1.40). Genes: C7959_102128 (A0A4R8HFV7)
  pyruvate + ATP = phosphoenolpyruvate + ADP + H(+) [RHEA:18157]
